# RNA processing > RNA modification > tRNA maturation > tRNA thiolation CTU1-URM1 pathway > CTU1-CTU2 tRNA thiouridylase complex > component CTU2

Organism: Beta vulgaris subsp. vulgaris
Source: MapMan bin assignment (MapMan store resource 534)

Genes assigned to this bin (1):
- bv3_061550_cgzj

Identifier: 16.2.4.13.4.2
Parent bin: RNA processing > RNA modification > tRNA maturation > tRNA thiolation CTU1-URM1 pathway > CTU1-CTU2 tRNA thiouridylase complex
